Organism: Gandjariella thermophila. Proteins placed by automatic annotation (unreviewed entries).

Member: phosphogluconate dehydratase (EC 4.2.1.12). Genes: edd (GTS_19760, A0A4D4J901)
  6-phospho-D-gluconate = 2-dehydro-3-deoxy-6-phospho-D-gluconate + H2O [RHEA:17277]

Pathway: Entner-Doudoroff pathway (carbohydrate metabolism) in Gandjariella thermophila.
